23S rRNA modification in Pseudolabrys sp. FHR47

Genome GCF_005153485.1 (Alphaproteobacteria); 6 of 12 orthologous groups present.

- RlmE, 23S rRNA U2552 (ribose-2'-O)-methylase RlmE/FtsJ (COG0293; EC 2.1.1.166): E8Q40_RS14200 (WP_137045166.1, 227 aa)
- RlmH, 23S rRNA pseudoU1915 N3-methylase RlmH (COG1576; EC 2.1.1.177): E8Q40_RS21475 (WP_137046442.1, 159 aa)
- RlmJ, 23S rRNA A2030 N6-methylase RlmJ (COG2961; EC 2.1.1.266): E8Q40_RS06470 (WP_137043606.1, 288 aa)
- RlmN, 23S rRNA A2503 and tRNA A37 adenine C2-methylase RlmN (COG0820; EC 2.1.1.192): E8Q40_RS00150 (WP_137042486.1, 409 aa)
- RlhA, 23S rRNA C2501 and tRNA U34 5'-hydroxylation protein RlhA/YrrN/YrrO (COG0826): E8Q40_RS07010 (WP_137043702.1, 308 aa), E8Q40_RS07015 (WP_137043703.1, 338 aa)
- RluA, 23S rRNA- or tRNA-specific pseudouridine synthase RluA (COG0564; EC 5.4.99.28;EC 5.4.99.29): E8Q40_RS09845 (WP_137044209.1, 503 aa), E8Q40_RS21705 (WP_137046485.1, 248 aa)
Not found in this genome: RlmF (COG3129), RlmK (COG1092), RlmL (COG0116), RlmM (COG2933), MrnC (COG1939), YhaM (COG3481)
